Organism: Pseudoxanthomonas suwonensis 11-1. Proteins placed by automatic annotation (unreviewed entries).

Sub-pathway: acetoacetate and fumarate from L-phenylalanine
Step 1 of 6: phenylalanine 4-monooxygenase (EC 1.14.16.1). Genes: Psesu_0042 (E6WP06)
  (6R)-L-erythro-5,6,7,8-tetrahydrobiopterin + L-phenylalanine + O2 = (4aS,6R)-4a-hydroxy-L-erythro-5,6,7,8-tetrahydrobiopterin + L-tyrosine [RHEA:20273]
Step 4 of 6: homogentisate 1,2-dioxygenase (EC 1.13.11.5). Genes: hmgA (Psesu_2515, E6WVS4)
  homogentisate + O2 = 4-maleylacetoacetate + H(+) [RHEA:15449]

Pathway: L-phenylalanine degradation (amino-acid degradation) in Pseudoxanthomonas suwonensis 11-1.
